Protein modification > phosphorylation > protein tyrosine phosphatase (PTP) superfamily > PTP phosphatase (SSU72)
Cenchrus purpureus, MapMan bin assignment (PLAZA 5.0)

Identifier: 18.4.24.3
Parent bin: Protein modification > phosphorylation > protein tyrosine phosphatase (PTP) superfamily

Genes assigned to this bin (3):
- GWHGAORA026823
- GWHGAORA040079
- GWHGAORA055166
